RNA biosynthesis > RNA polymerase III-dependent transcription > TFIIIb transcription factor complex
Helianthus annuus, MapMan bin assignment (PLAZA 5.0)

Identifier: 15.4.3
Parent bin: RNA biosynthesis > RNA polymerase III-dependent transcription
Child terms with annotated genes: RNA biosynthesis > RNA polymerase III-dependent transcription > TFIIIb transcription factor complex > component BRF1 (1); RNA biosynthesis > RNA polymerase III-dependent transcription > TFIIIb transcription factor complex > component BDP1 (1)

RNA biosynthesis > RNA polymerase III-dependent transcription > TFIIIb transcription factor complex > component BRF1 (1):
HanXRQChr04g0118861

RNA biosynthesis > RNA polymerase III-dependent transcription > TFIIIb transcription factor complex > component BDP1 (1):
HanXRQChr10g0289001
